Organism: Mycobacterium ostraviense. Proteins placed by automatic annotation (unreviewed entries).

Sub-pathway: chorismate from D-erythrose 4-phosphate and phosphoenolpyruvate
Step 1 of 7: 3-deoxy-7-phosphoheptulonate synthase (EC 2.5.1.54). Genes: A4G28_02420 (A0A163Y9C7)
  D-erythrose 4-phosphate + phosphoenolpyruvate + H2O = 7-phospho-2-dehydro-3-deoxy-D-arabino-heptonate + phosphate [RHEA:14717]
Step 2 of 7: 3-dehydroquinate synthase (EC 4.2.3.4). Genes: aroB (A4G28_24235, A0A163UK42)
  7-phospho-2-dehydro-3-deoxy-D-arabino-heptonate = 3-dehydroquinate + phosphate [RHEA:21968]
Step 3 of 7: 3-dehydroquinate dehydratase (EC 4.2.1.10). Genes: aroQ (A4G28_24230, A0A163UK13)
  3-dehydroquinate = 3-dehydroshikimate + H2O [RHEA:21096]
Step 5 of 7: shikimate kinase (EC 2.7.1.71). Genes: aroK (A4G28_24240, A0A163UK51)
  shikimate + ATP = 3-phosphoshikimate + ADP + H(+) [RHEA:13121]
Step 6 of 7: 3-phosphoshikimate 1-carboxyvinyltransferase (EC 2.5.1.19). Genes: aroA (A4G28_19915, A0A163ZTD9)
  3-phosphoshikimate + phosphoenolpyruvate = 5-O-(1-carboxyvinyl)-3-phosphoshikimate + phosphate [RHEA:21256]
Step 7 of 7: chorismate synthase (EC 4.2.3.5). Genes: aroC (A4G28_24245, A0A163UK62)
  5-O-(1-carboxyvinyl)-3-phosphoshikimate = chorismate + phosphate [RHEA:21020]

Pathway: chorismate biosynthesis (metabolic intermediate biosynthesis) in Mycobacterium ostraviense.
